A KEGG organism pathway
Organism: Pantoea piersonii (Prokaryotes > Bacteria > Enterobacteria > Pantoea)
Genes are placed on KEGG's reference pathway by orthology. The organism may not use every step.

Reaction sequence 1:
(1) L-Aspartate => 4-Phospho-L-aspartate. ATP + L-Aspartate <=> ADP + 4-Phospho-L-aspartate (R00480, EC 2.7.2.4). Catalysed by aspartate kinase: lysC (N5580_16930); bifunctional aspartokinase / homoserine dehydrogenase 1: thrA (N5580_15510); bifunctional aspartokinase / homoserine dehydrogenase 2: N5580_17680.
(2) 4-Phospho-L-aspartate => L-Aspartate 4-semialdehyde. L-Aspartate 4-semialdehyde + Orthophosphate + NADP+ <=> 4-Phospho-L-aspartate + NADPH + H+ (R02291, EC 1.2.1.11). Catalysed by aspartate-semialdehyde dehydrogenase: asd (N5580_01070).
(3) L-Aspartate 4-semialdehyde => (2S,4S)-4-Hydroxy-2,3,4,5-tetrahydrodipicolinate. L-Aspartate 4-semialdehyde + Pyruvate <=> (2S,4S)-4-Hydroxy-2,3,4,5-tetrahydrodipicolinate + H2O (R10147, EC 4.3.3.7). Catalysed by 4-hydroxy-tetrahydrodipicolinate synthase: dapA (N5580_04625), N5580_15060, N5580_19040, N5580_21545.
(4) (2S,4S)-4-Hydroxy-2,3,4,5-tetrahydrodipicolinate => 2,3,4,5-Tetrahydrodipicolinate. 2,3,4,5-Tetrahydrodipicolinate + NAD+ + H2O <=> (2S,4S)-4-Hydroxy-2,3,4,5-tetrahydrodipicolinate + NADH + H+ (R04198, EC 1.17.1.8). Catalysed by 4-hydroxy-tetrahydrodipicolinate reductase: dapB (N5580_15415). Alternatively: 2,3,4,5-Tetrahydrodipicolinate + NADP+ + H2O <=> (2S,4S)-4-Hydroxy-2,3,4,5-tetrahydrodipicolinate + NADPH + H+ (R04199, EC 1.17.1.8). Catalysed by 4-hydroxy-tetrahydrodipicolinate reductase: dapB.
(5) 2,3,4,5-Tetrahydrodipicolinate => N-Succinyl-2-L-amino-6-oxoheptanedioate. Succinyl-CoA + 2,3,4,5-Tetrahydrodipicolinate + H2O <=> CoA + N-Succinyl-2-L-amino-6-oxoheptanedioate (R04365, EC 2.3.1.117). Catalysed by 2,3,4,5-tetrahydropyridine-2,6-dicarboxylate N-succinyltransferase: dapD (N5580_14845).
(6) N-Succinyl-2-L-amino-6-oxoheptanedioate <=> N-Succinyl-LL-2,6-diaminoheptanedioate. N-Succinyl-LL-2,6-diaminoheptanedioate + 2-Oxoglutarate <=> N-Succinyl-2-L-amino-6-oxoheptanedioate + L-Glutamate (R04475, EC 2.6.1.17). Catalysed by acetylornithine/N-succinyldiaminopimelate aminotransferase: N5580_01310.
(7) N-Succinyl-LL-2,6-diaminoheptanedioate => LL-2,6-Diaminoheptanedioate. N-Succinyl-LL-2,6-diaminoheptanedioate + H2O <=> Succinate + LL-2,6-Diaminoheptanedioate (R02734, EC 3.5.1.18). Catalysed by succinyl-diaminopimelate desuccinylase: dapE (N5580_04660).
(8) LL-2,6-Diaminoheptanedioate <=> meso-2,6-Diaminoheptanedioate (R02735, EC 5.1.1.7). Catalysed by diaminopimelate epimerase: dapF (N5580_17370).
(9) meso-2,6-Diaminoheptanedioate => L-Lysine. meso-2,6-Diaminoheptanedioate <=> L-Lysine + CO2 (R00451, EC 4.1.1.20). Catalysed by diaminopimelate decarboxylase: lysA (N5580_03480).

Further reactions:
2-Oxoadipate <=> L-2-Aminoadipate. L-2-Aminoadipate + 2-Oxoglutarate <=> 2-Oxoadipate + L-Glutamate (R01939, EC 2.6.1.39). Catalysed by 2-aminoadipate transaminase: N5580_19670.
meso-2,6-Diaminoheptanedioate => UDP-N-acetylmuramoyl-L-alanyl-gamma-D-glutamyl-meso-2,6-diaminopimelate. ATP + UDP-N-acetylmuramoyl-L-alanyl-D-glutamate + meso-2,6-Diaminoheptanedioate <=> ADP + Orthophosphate + UDP-N-acetylmuramoyl-L-alanyl-gamma-D-glutamyl-meso-2,6-diaminopimelate (R02788, EC 6.3.2.13). Catalysed by UDP-N-acetylmuramoyl-L-alanyl-D-glutamate--2,6-diaminopimelate ligase: murE (N5580_15245).
UDP-N-acetylmuramoyl-L-alanyl-gamma-D-glutamyl-meso-2,6-diaminopimelate => UDP-N-acetylmuramoyl-L-alanyl-D-glutamyl-6-carboxy-L-lysyl-D-alanyl-D-alanine. ATP + UDP-N-acetylmuramoyl-L-alanyl-gamma-D-glutamyl-meso-2,6-diaminopimelate + D-Alanyl-D-alanine <=> ADP + Orthophosphate + UDP-N-acetylmuramoyl-L-alanyl-D-glutamyl-6-carboxy-L-lysyl-D-alanyl-D-alanine (R04617, EC 6.3.2.10). Catalysed by UDP-N-acetylmuramoyl-tripeptide--D-alanyl-D-alanine ligase: murF (N5580_15240).
L-Homoserine <=> L-Aspartate 4-semialdehyde. L-Homoserine + NAD+ <=> L-Aspartate 4-semialdehyde + NADH + H+ (R01773, EC 1.1.1.3). Catalysed by bifunctional aspartokinase / homoserine dehydrogenase 1: thrA; bifunctional aspartokinase / homoserine dehydrogenase 2: N5580_17680.
L-Homoserine <=> L-Aspartate 4-semialdehyde. L-Homoserine + NADP+ <=> L-Aspartate 4-semialdehyde + NADPH + H+ (R01775, EC 1.1.1.3). Catalysed by bifunctional aspartokinase / homoserine dehydrogenase 1: thrA; bifunctional aspartokinase / homoserine dehydrogenase 2: N5580_17680.

The pathway described above: Lysine biosynthesis - Pantoea piersonii
KEGG pathway kpie00300
Class: Metabolism > Amino acid metabolism

Modules complete in this genome:
Lysine biosynthesis, succinyl-DAP pathway, aspartate => lysine (M00016)
